Transport, Outer Membrane Porin in Mitsuaria chitosanitabida NBRC 102408
Subsystem of EMBL GEMs Mitsuaria chitosanitabida NBRC 102408, a genome-scale metabolic model of Mitsuaria chitosanitabida NBRC 102408. It holds 184 reactions and 6 genes.
The model file names no subsystems; reactions are grouped by the subsystem or pathway that their identifiers have in BiGG, VMH, KEGG or MetaCyc, so a group may be only a fragment of its pathway.

- 2',3'-Cyclic AMP [extracellular space] <-> 2',3'-Cyclic AMP [periplasm]. 23cAMP transport via diffusion (extracellular to periplasm), encoded by WP_067061801.1.
- 2',3'-Cyclic CMP [extracellular space] <-> 2',3'-Cyclic CMP [periplasm]. 23cCMP transport via diffusion (extracellular to periplasm), encoded by WP_067061801.1.
- 2',3'-Cyclic GMP [extracellular space] <-> 2',3'-Cyclic GMP [periplasm]. 23cGMP transport via diffusion (extracellular to periplasm), encoded by WP_067061801.1.
- 2',3'-Cyclic UMP [extracellular space] <-> 2',3'-Cyclic UMP [periplasm]. 23cUMP transport via diffusion (extracellular to periplasm), encoded by WP_067061801.1.
- 3,4-Dihydroxyphenylacetaldehyde [extracellular space] <-> 3,4-Dihydroxyphenylacetaldehyde [periplasm]. Dihydroxyphenylacetaldehyde transport via diffusion (extracellular to periplasm), encoded by WP_067061801.1.
- 3'-AMP [extracellular space] <-> 3'-AMP [periplasm]. 3AMP transport via diffusion (extracellular to periplasm), encoded by WP_067061801.1.
- 3'-cmp [extracellular space] <-> 3'-cmp [periplasm]. 3CMP transport via diffusion (extracellular to periplasm), encoded by WP_067061801.1.
- 3'-GMP [extracellular space] <-> 3'-GMP [periplasm]. 3GMP transport via diffusion (extracellular to periplasm), encoded by WP_067061801.1.
- 3 Hydroxyphenylacetic acid [extracellular space] <-> 3 Hydroxyphenylacetic acid [periplasm]. 3 hydroxyphenylacetic acid transport via diffusion extracellular to periplasm, encoded by WP_067061801.1.
- L-alanine-D-glutamate-meso-2,6-diaminoheptanedioate [extracellular space] <-> L-alanine-D-glutamate-meso-2,6-diaminoheptanedioate [periplasm]. LalaDgluMdap (tripeptide) transport via diffusion (extracellular to periplasm), encoded by WP_067061801.1.
- 3'-UMP [extracellular space] <-> 3'-UMP [periplasm]. 3UMP transport via diffusion (extracellular to periplasm), encoded by WP_067061801.1.
- L-alanine-D-glutamate-meso-2,6-diaminoheptanedioate-D-alanine [extracellular space] <-> L-alanine-D-glutamate-meso-2,6-diaminoheptanedioate-D-alanine [periplasm]. LalaDgluMdapDala (pentapeptide) transport via diffusion (extracellular to periplasm), encoded by WP_067061801.1.
- 4-Aminobutanoate [extracellular space] <-> 4-Aminobutanoate [periplasm]. 4-aminobutyrate transport via diffusion (extracellular to periplasm), encoded by WP_067061801.1.
- Acetaldehyde [extracellular space] <-> Acetaldehyde [periplasm]. Acetaldehyde transport via diffusion (extracellular to periplasm), encoded by WP_067061801.1.
- O-Acetyl-L-serine [extracellular space] <-> O-Acetyl-L-serine [periplasm]. O-Acetyl-L-serine transport via diffusion (extracellular to periplasm), encoded by WP_067061801.1.
- Acetate [extracellular space] <-> Acetate [periplasm]. Acetate transport via diffusion (extracellular to periplasm), encoded by WP_067061801.1 or WP_067064500.1 or WP_084452268.1.
- Agmatine [extracellular space] <-> Agmatine [periplasm]. Agmatine transport via diffusion (extracellular to periplasm), encoded by WP_067061801.1.
- 2-Oxoglutarate [extracellular space] <-> 2-Oxoglutarate [periplasm]. Alpha-ketoglutarate transport via diffusion (extracellular to periplasm), encoded by WP_067061801.1.
- D-Alanyl-D-alanine [extracellular space] <-> D-Alanyl-D-alanine [periplasm]. D-alanyl-D-alanine (DalaDala) transport via diffusion (extracellular to periplasm), encoded by WP_067061801.1.
- L-Alanine [extracellular space] <-> L-Alanine [periplasm]. L-alanine transport via diffusion (extracellular to periplasm), encoded by WP_067061801.1.
- AMP [extracellular space] <-> AMP [periplasm]. AMP transport via diffusion (extracellular to periplasm), encoded by WP_067061801.1.
- N-Acetyl-D-glucosamine(anhydrous)N-Acetylmuramic acid [extracellular space] <-> N-Acetyl-D-glucosamine(anhydrous)N-Acetylmuramic acid [periplasm]. GlcNAc-anhMurNAc transport via diffusion (extracellular to periplasm), encoded by WP_067061801.1.
- L-Arabinose [extracellular space] <-> L-Arabinose [periplasm]. L-arabinose transport via diffusion (extracellular to periplasm), encoded by WP_067061801.1.
- L-Arginine [extracellular space] <-> L-Arginine [periplasm]. L-arginine transport via diffusion (extracellular to periplasm), encoded by WP_067061801.1.
- L-Asparagine [extracellular space] <-> L-Asparagine [periplasm]. L-asparagine transport via diffusion (extracellular to periplasm), encoded by WP_067061801.1.
- Arsenite [extracellular space] <-> Arsenite [periplasm]. Arsenite transport via diffusion (extracellular to periplasm), encoded by WP_067061801.1.
- L-Aspartate [extracellular space] <-> L-Aspartate [periplasm]. L-aspartate transport via diffusion (extracellular to periplasm), encoded by WP_067061801.1.
- Beta-Alanine [extracellular space] <-> Beta-Alanine [periplasm]. Beta-alanine transport via diffusion (extracellular to periplasm), encoded by WP_067061801.1.
- Butanesulfonate [extracellular space] <-> Butanesulfonate [periplasm]. Butanesulfonate transport via diffusion (extracellular to periplasm), encoded by WP_067061801.1 or WP_067064500.1 or WP_084452268.1.
- Butyrate (n-C4:0) [extracellular space] <-> Butyrate (n-C4:0) [periplasm]. Butyrate transport via diffusion (extracellular to periplasm), encoded by WP_067061801.1 or WP_067064500.1 or WP_084452268.1.
- Calcium [extracellular space] <-> Calcium [periplasm]. Calcium (Ca+2) transport via diffusion (extracellular to periplasm) (EC 3.6.3.8), encoded by WP_067061801.1 or WP_067064500.1 or WP_084452268.1.
- Cadmium [extracellular space] <-> Cadmium [periplasm]. Cadmium (Cd+2) transport via diffusion (extracellular to periplasm), encoded by WP_067061801.1 or WP_067064500.1 or WP_084452268.1.
- Cys-Gly [extracellular space] <-> Cys-Gly [periplasm]. L-Cysteinylglycine transport via diffusion (extracellular to periplasm), encoded by WP_067061801.1.
- Choline [extracellular space] <-> Choline [periplasm]. Choline transport via diffusion (extracellular to periplasm), encoded by WP_067061801.1.
- N,N'-diacetylchitobiose [extracellular space] <-> N,N'-diacetylchitobiose [periplasm]. Chitobiose transport via diffusion (extracellular to periplasm), encoded by WP_067061801.1.
- Citrate [extracellular space] <-> Citrate [periplasm]. Citrate transport via diffusion (extracellular to periplasm), encoded by WP_067061801.1.
- Chloride [extracellular space] <-> Chloride [periplasm]. Chloride (Cl-1) transport via diffusion (extracellular to periplasm), encoded by WP_067061801.1 or WP_067064500.1 or WP_084452268.1.
- CMP [extracellular space] <-> CMP [periplasm]. CMP transport via diffusion (extracellular to periplasm), encoded by WP_067061801.1.
- Chloramphenicol [extracellular space] <-> Chloramphenicol [periplasm]. Chloramphenicol transport via diffusion (extracellular to periplasm), encoded by WP_067061801.1.
- CO2 [extracellular space] <-> CO2 [periplasm]. CO2 transport via diffusion (extracellular to periplasm), encoded by WP_067061801.1 or WP_067064500.1 or WP_084452268.1.
- Co2+ [extracellular space] <-> Co2+ [periplasm]. Cobalt (Co+2) transport via diffusion (extracellular to periplasm), encoded by WP_067061801.1 or WP_067064500.1 or WP_084452268.1.
- L-Carnitine [extracellular space] <-> L-Carnitine [periplasm]. L-carnitine transport via diffusion (extracellular to periplasm), encoded by WP_067061801.1.
- Cu2+ [extracellular space] <-> Cu2+ [periplasm]. Copper (Cu+2) transport via diffusion (extracellular to periplasm), encoded by WP_067061801.1 or WP_067064500.1 or WP_084452268.1.
- Cu+ [extracellular space] <-> Cu+ [periplasm]. Copper (Cu+1) transport via diffusion (extracellular to periplasm), encoded by WP_067061801.1 or WP_067064500.1 or WP_084452268.1.
- Cyanate [extracellular space] <-> Cyanate [periplasm]. Cyanate transport via diffusion (extracellular to periplasm), encoded by WP_067061801.1.
- L-Cysteine [extracellular space] <-> L-Cysteine [periplasm]. L-cysteine transport via diffusion (extracellular to periplasm), encoded by WP_067061801.1.
- Cytidine [extracellular space] <-> Cytidine [periplasm]. Cytidine transport via diffusion (extracellular to periplasm), encoded by WP_067061801.1.
- D-Alanine [extracellular space] <-> D-Alanine [periplasm]. D-Alanine transport via diffusion (extracellular to periplasm), encoded by WP_067061801.1.
- DAMP [extracellular space] <-> DAMP [periplasm]. DAMP transport via diffusion (extracellular to periplasm), encoded by WP_067061801.1.
- 1,5-Diaminopentane [extracellular space] <-> 1,5-Diaminopentane [periplasm]. 1,5-Diaminopentane transport via diffusion (extracellular to periplasm), encoded by WP_067061801.1.
- D Arabinose [extracellular space] <-> D Arabinose [periplasm]. D-arabinose transport via diffusion (extracellular to periplasm), encoded by WP_067061801.1.
- Decanoate (n-C10:0) [extracellular space] <-> Decanoate (n-C10:0) [periplasm]. Decanoate transport via diffusion (extracellular to periplasm), encoded by WP_067061801.1.
- DCMP [extracellular space] <-> DCMP [periplasm]. DCMP transport via diffusion (extracellular to periplasm), encoded by WP_067061801.1.
- 2-Dehydro-3-deoxy-D-gluconate [extracellular space] <-> 2-Dehydro-3-deoxy-D-gluconate [periplasm]. 2-dehydro-3-deoxy-D-gluconate transport via diffusion (extracellular to periplasm), encoded by WP_067061801.1.
- DGMP [extracellular space] <-> DGMP [periplasm]. DGMP transport via diffusion (extracellular to periplasm), encoded by WP_067061801.1.
- Deoxyguanosine [extracellular space] <-> Deoxyguanosine [periplasm]. Deoxyguanosine transport via diffusion (extracellular to periplasm), encoded by WP_067061801.1.
- Dihydroxyacetone [extracellular space] <-> Dihydroxyacetone [periplasm]. Dihydroxyacetone transport via diffusion (extracellular to periplasm), encoded by WP_067061801.1.
- D-Lactate [extracellular space] <-> D-Lactate [periplasm]. D-lactate transport via diffusion (extracellular to periplasm), encoded by WP_067061801.1.
- Dimethyl sulfoxide [extracellular space] <-> Dimethyl sulfoxide [periplasm]. Dimethyl sulfoxide transport via diffusion (extracellular to periplasm), encoded by WP_067061801.1.
- Dimethyl sulfide [extracellular space] <-> Dimethyl sulfide [periplasm]. Dimethyl sulfide transport via diffusion (extracellular to periplasm), encoded by WP_067061801.1.
- Dopamine [extracellular space] <-> Dopamine [periplasm]. Dopamine transport via diffusion (extracellular to periplasm), encoded by WP_067061801.1.
- Doxorubicin [extracellular space] <-> Doxorubicin [periplasm]. Doxorubicin transport via diffusion (extracellular to periplasm), encoded by WP_067061801.1.
- DTMP [extracellular space] <-> DTMP [periplasm]. DTMP transport via diffusion (extracellular to periplasm), encoded by WP_067061801.1.
- Ethanesulfonate [extracellular space] <-> Ethanesulfonate [periplasm]. Ethanesulfonate transport via diffusion (extracellular to periplasm), encoded by WP_067061801.1 or WP_067064500.1 or WP_084452268.1.
- Ethanol [extracellular space] <-> Ethanol [periplasm]. Ethanol transport via diffusion (extracellular to periplasm), encoded by WP_067061801.1 or WP_067064500.1 or WP_084452268.1.
- Formaldehyde [extracellular space] <-> Formaldehyde [periplasm]. Formaldehyde transport via diffusion (extracellular to periplasm), encoded by WP_067061801.1.
- Fe2+ [extracellular space] <-> Fe2+ [periplasm]. Iron (II) transport via diffusion (extracellular to periplasm), encoded by WP_067061801.1 or WP_067064500.1 or WP_084452268.1.
- Fe3+ [extracellular space] <-> Fe3+ [periplasm]. Iron (III) transport via diffusion (extracellular to periplasm), encoded by WP_067061801.1 or WP_067064500.1 or WP_084452268.1.
- Formamide [extracellular space] <-> Formamide [periplasm]. Formamide transport via diffusion extracellular to periplasm, encoded by WP_067061801.1.
- Formate [extracellular space] <-> Formate [periplasm]. Formate transport via diffusion (extracellular to periplasm), encoded by WP_067061801.1 or WP_067064500.1 or WP_084452268.1.
- Fumarate [extracellular space] <-> Fumarate [periplasm]. Fumarate transport via diffusion (extracellular to periplasm), encoded by WP_067061801.1.
- Fusidic acid [extracellular space] <-> Fusidic acid [periplasm]. Fusidic acid transport via diffusion (extracellular to periplasm), encoded by WP_067061801.1.
- Sn-Glycero-3-phosphocholine [extracellular space] <-> Sn-Glycero-3-phosphocholine [periplasm]. Glycero-3-phosphocholine transport via diffusion (extracellular to periplasm), encoded by WP_067061801.1.
- Sn-Glycero-3-phosphoethanolamine [extracellular space] <-> Sn-Glycero-3-phosphoethanolamine [periplasm]. Glycero-3-phosphoethanolamine transport via diffusion (extracellular to periplasm), encoded by WP_067061801.1.
- Glycerophosphoglycerol [extracellular space] <-> Glycerophosphoglycerol [periplasm]. Glycerophoglycerol transport via diffusion (extracellular to periplasm), encoded by WP_067061801.1.
- Sn-Glycero-3-phospho-1-inositol [extracellular space] <-> Sn-Glycero-3-phospho-1-inositol [periplasm]. Glycero-3-phospho-1-inositol transport via diffusion (extracellular to periplasm), encoded by WP_067061801.1.
- Glycerophosphoserine [extracellular space] <-> Glycerophosphoserine [periplasm]. Glycerophosphserine transport via diffusion (extracellular to periplasm), encoded by WP_067061801.1.
- D-Galactarate [extracellular space] <-> D-Galactarate [periplasm]. D-galactarte transport via diffusion (extracellular to periplasm), encoded by WP_067061801.1.
- D-Galactose [extracellular space] <-> D-Galactose [periplasm]. D-galactose transport via diffusion (extracellular to periplasm), encoded by WP_067061801.1.
- D-Galacturonate [extracellular space] <-> D-Galacturonate [periplasm]. D-galacturonate transport via diffusion (extracellular to periplasm), encoded by WP_067061801.1 or WP_067064500.1 or WP_084452268.1.
- D-Gluconate [extracellular space] <-> D-Gluconate [periplasm]. D-gluconate transport via diffusion (extracellular to periplasm), encoded by WP_067061801.1.
- D-Glucarate [extracellular space] <-> D-Glucarate [periplasm]. D-glucarate transport via diffusion (extracellular to periplasm), encoded by WP_067061801.1.
- D-Glucose [extracellular space] <-> D-Glucose [periplasm]. Glucose transport via diffusion (extracellular to periplasm), encoded by WP_067061801.1 or WP_084452041.1.
- D-Glucuronate [extracellular space] <-> D-Glucuronate [periplasm]. D-glucuronat transport via diffusion (extracellular to periplasm), encoded by WP_067061801.1 or WP_067064500.1 or WP_084452268.1.
- L-Glutamine [extracellular space] <-> L-Glutamine [periplasm]. L-glutamine transport via diffusion (extracellular to periplasm), encoded by WP_067061801.1.
- L-Glutamate [extracellular space] <-> L-Glutamate [periplasm]. L-glutamate transport via diffusion (extracellular to periplasm), encoded by WP_067061801.1.
- Glycine betaine [extracellular space] <-> Glycine betaine [periplasm]. Glycine betaine transport via diffusion (extracellular to periplasm), encoded by WP_067061801.1.
- Glycerol 2-phosphate [extracellular space] <-> Glycerol 2-phosphate [periplasm]. Glycerol-2-phosphate transport via diffusion (extracellular to periplasm), encoded by WP_067061801.1.
- Glycerol 3-phosphate [extracellular space] <-> Glycerol 3-phosphate [periplasm]. Glycerol-3-phosphate transport via diffusion (extracellular to periplasm), encoded by WP_067061801.1.
- (R)-Glycerate [extracellular space] <-> (R)-Glycerate [periplasm]. D-glycerate transport via diffusion (extracellular to periplasm), encoded by WP_067061801.1.
- Glycolate [extracellular space] <-> Glycolate [periplasm]. Glycolate transport via diffusion (extracellular to periplasm), encoded by WP_067061801.1.
- Glycerol [extracellular space] <-> Glycerol [periplasm]. Glycerol transport via diffusion (extracellular to periplasm), encoded by WP_067061801.1 or WP_067064500.1 or WP_084452268.1.
- Glycine [extracellular space] <-> Glycine [periplasm]. Glycine transport via diffusion (extracellular to periplasm), encoded by WP_067061801.1.
- GMP [extracellular space] <-> GMP [periplasm]. GMP transport via diffusion (extracellular to periplasm), encoded by WP_067061801.1.
- Guanosine [extracellular space] <-> Guanosine [periplasm]. Guanosine transport via diffusion (extracellular to periplasm), encoded by WP_067061801.1.
- Reduced glutathione [extracellular space] <-> Reduced glutathione [periplasm]. Glutathione transport via diffusion (extracellular to periplasm), encoded by WP_067061801.1.
- Hydrogen peroxide [extracellular space] <-> Hydrogen peroxide [periplasm]. Hydrogen peroxide transport via diffusion (external), encoded by WP_067061801.1.
- H2O [extracellular space] <-> H2O [periplasm]. H2O transport via diffusion (extracellular to periplasm), encoded by WP_067061801.1 or WP_067063593.1 or WP_067064500.1 or WP_067064958.1 or WP_084452268.1 (can also be spontaneous).
- Hydrogen sulfide [extracellular space] <-> Hydrogen sulfide [periplasm]. H2s transport via diffusion (extracellular to periplasm), encoded by WP_067061801.1.
- H2 [extracellular space] <-> H2 [periplasm]. Hydrogen transport via diffusion (extracellular to periplasm), encoded by WP_067061801.1 or WP_067064500.1 or WP_084452268.1.
- 3-hydroxycinnamic acid [extracellular space] <-> 3-hydroxycinnamic acid [periplasm]. 3-hydroxycinnamic acid transport via diffusion (extracellular to periplasm), encoded by WP_067061801.1.
- L-Histidine [extracellular space] <-> L-Histidine [periplasm]. L-histidine transport via diffusion (extracellular to periplasm), encoded by WP_067061801.1.
- L-Homoserine [extracellular space] <-> L-Homoserine [periplasm]. L-homoserine transport via diffusion (extracellular to periplasm), encoded by WP_067061801.1.
- 3-(3-hydroxy-phenyl)propionate [extracellular space] <-> 3-(3-hydroxy-phenyl)propionate [periplasm]. 3-(3-hydroxyphenyl)propionate transport via diffusion (extracellular to periplasm), encoded by WP_067061801.1.
- H+ [extracellular space] <-> H+ [periplasm]. Proton transport via diffusion (extracellular to periplasm), encoded by WP_067061801.1 or WP_067064500.1 or WP_084452268.1.
- Hexanoate (n-C6:0) [extracellular space] <-> Hexanoate (n-C6:0) [periplasm]. Hexanoate transport via diffusion (extracellular to periplasm), encoded by WP_067061801.1.
- Hypoxanthine [extracellular space] <-> Hypoxanthine [periplasm]. Hypoxanthine transport via diffusion (extracellular to periplasm), encoded by WP_067061801.1 or WP_067064500.1 or WP_084452268.1.
- Isocitrate [extracellular space] <-> Isocitrate [periplasm]. Citrate transport via diffusion extracellular to periplasm, encoded by WP_067061801.1.
- L-Isoleucine [extracellular space] <-> L-Isoleucine [periplasm]. L-isoleucine transport via diffusion (extracellular to periplasm), encoded by WP_067061801.1 or WP_067064500.1 or WP_084452268.1.
- IMP [extracellular space] <-> IMP [periplasm]. IMP transport via diffusion (extracellular to periplasm), encoded by WP_067061801.1.
- Indole [extracellular space] <-> Indole [periplasm]. Indole transport via diffusion (extracellular to periplasm), encoded by WP_067061801.1.
- Myo-Inositol [extracellular space] <-> Myo-Inositol [periplasm]. Inositol transport via diffusion (extracellular to periplasm), encoded by WP_067061801.1.
- Isethionic acid [extracellular space] <-> Isethionic acid [periplasm]. Isethionate transport via diffusion (extracellular to periplasm), encoded by WP_067061801.1 or WP_067064500.1 or WP_084452268.1.
- Potassium [extracellular space] <-> Potassium [periplasm]. Potassium transport via diffusion (extracellular to periplasm), encoded by WP_067061801.1 or WP_067064500.1 or WP_084452268.1.
- L-alanine-D-glutamate [extracellular space] <-> L-alanine-D-glutamate [periplasm]. L-alanyl-D-glutamate transport via diffusion (extracellular to periplasm), encoded by WP_067061801.1.
- L-alanine-L-glutamate [extracellular space] <-> L-alanine-L-glutamate [periplasm]. L-alanyl-L-glutamate transport via diffusion (extracellular to periplasm), encoded by WP_067061801.1.
- Lactose [extracellular space] <-> Lactose [periplasm]. Lactose transport via diffusion (extracellular to periplasm), encoded by WP_067061801.1.
- L-Leucine [extracellular space] <-> L-Leucine [periplasm]. L-leucine transport via diffusion (extracellular to periplasm), encoded by WP_067061801.1 or WP_067064500.1 or WP_084452268.1.
- L-Lysine [extracellular space] <-> L-Lysine [periplasm]. L-lysine transport via diffusion (extracellular to periplasm), encoded by WP_067061801.1 or WP_067064500.1 or WP_084452268.1.
- D-Malate [extracellular space] <-> D-Malate [periplasm]. D-Malate transport via diffusion (extracellular to periplasm), encoded by WP_067061801.1.
- L-Malate [extracellular space] <-> L-Malate [periplasm]. Malate transport via diffusion (extracellular to periplasm), encoded by WP_067061801.1.
- Melibiose [extracellular space] <-> Melibiose [periplasm]. Melibiose transport via diffusion (extracellular to periplasm), encoded by WP_067061801.1.
- Methanol [extracellular space] <-> Methanol [periplasm]. Methanol transport via diffusion (extracellular to periplasm), encoded by WP_067061801.1 or WP_067064500.1 or WP_084452268.1.
- L-Methionine [extracellular space] <-> L-Methionine [periplasm]. L-methionine transport via diffusion (extracellular to periplasm), encoded by WP_067061801.1.
- Magnesium [extracellular space] <-> Magnesium [periplasm]. Magnesium (Mg+2) transport via diffusion (extracellular to periplasm), encoded by WP_067061801.1 or WP_067064500.1 or WP_084452268.1.
- Minocycline [extracellular space] <-> Minocycline [periplasm]. Minocycline transport via diffusion (extracellular to periplasm), encoded by WP_067061801.1.
- Mn2+ [extracellular space] <-> Mn2+ [periplasm]. Manganese (Mn+2) transport via diffusion (extracellular to periplasm), encoded by WP_067061801.1 or WP_067064500.1 or WP_084452268.1.
- Molybdate [extracellular space] <-> Molybdate [periplasm]. Molybdate transport via diffusion (extracellular to periplasm), encoded by WP_067061801.1 or WP_067064500.1 or WP_084452268.1.
- Methanesulfonate [extracellular space] <-> Methanesulfonate [periplasm]. Methanesulfonate transport via diffusion (extracellular to periplasm), encoded by WP_067061801.1 or WP_067064500.1 or WP_084452268.1.
- Nitrous oxide [extracellular space] <-> Nitrous oxide [periplasm]. Nitrious oxide transport via diffusion (extracellular to periplasm), encoded by WP_067061801.1.
- Nicotinate [extracellular space] <-> Nicotinate [periplasm]. Nicotinic acid transport via diffusion (extracellular to periplasm), encoded by WP_067061801.1.
- Sodium [extracellular space] <-> Sodium [periplasm]. Sodium transport via diffusion (extracellular to periplasm), encoded by WP_067061801.1 or WP_067064500.1 or WP_084452268.1.
- Ammonium [extracellular space] <-> Ammonium [periplasm]. Ammonia transport via diffusion (extracellular to periplasm), encoded by WP_067061801.1 or WP_067064500.1 or WP_084452268.1 (can also be spontaneous).
- Nickel [extracellular space] <-> Nickel [periplasm]. Nickel transport via diffusion (extracellular to periplasm), encoded by WP_067061801.1 or WP_067064500.1 or WP_084452268.1.
- NMN [extracellular space] <-> NMN [periplasm]. NMN transport via diffusion (extracellular to periplasm), encoded by WP_067061801.1.
- Nitrite [extracellular space] <-> Nitrite [periplasm]. Nitrite transport via diffusion (extracellular to periplasm), encoded by WP_067061801.1 or WP_067064500.1 or WP_084452268.1.
- Nitrate [extracellular space] <-> Nitrate [periplasm]. Nitrate transport via diffusion (extracellular to periplasm), encoded by WP_067061801.1 or WP_067064500.1 or WP_084452268.1.
- Nitric oxide [extracellular space] <-> Nitric oxide [periplasm]. Nitric oxide transport via diffusion (extracellular to periplasm), encoded by WP_067061801.1.
- O2 [extracellular space] <-> O2 [periplasm]. Oxygen transport via diffusion (extracellular to periplasm), encoded by WP_067061801.1.
- Oxaloacetate [extracellular space] <-> Oxaloacetate [periplasm]. Oxaloacetate transport via diffusion extracellular to periplasm (EC 5.3.2.2), encoded by WP_067061801.1.
- Octanoate (n-C8:0) [extracellular space] <-> Octanoate (n-C8:0) [periplasm]. Octanoate transport via diffusion (extracellular to periplasm), encoded by WP_067061801.1.
- Ornithine [extracellular space] <-> Ornithine [periplasm]. Ornithine transport via diffusion (extracellular to periplasm), encoded by WP_067061801.1.
- Orotate [extracellular space] <-> Orotate [periplasm]. Orotate transport via diffusion (extracellular to periplasm), encoded by WP_067061801.1.
- Phenylacetaldehyde [extracellular space] <-> Phenylacetaldehyde [periplasm]. Phenethylacetaldehyde transport via diffusion (extracellular to periplasm), encoded by WP_067061801.1.
- L-Phenylalanine [extracellular space] <-> L-Phenylalanine [periplasm]. L-phenylalanine transport via diffusion (extracellular to periplasm), encoded by WP_067061801.1.
- Phosphate [extracellular space] <-> Phosphate [periplasm]. Phosphate transport via diffusion (extracellular to periplasm), encoded by WP_067061801.1 or WP_067064500.1 or WP_084452268.1.
- (R)-Pantothenate [extracellular space] <-> (R)-Pantothenate [periplasm]. Pantothenate transport via diffusion (extracellular to periplasm), encoded by WP_067061801.1.
- Propionate (n-C3:0) [extracellular space] <-> Propionate (n-C3:0) [periplasm]. Propionate transport via diffusion, encoded by WP_067061801.1 or WP_067064500.1 or WP_084452268.1.
- L-Prolinylglycine [extracellular space] <-> L-Prolinylglycine [periplasm]. L-Prolinylglycine transport via diffusion (extracellular to periplasm), encoded by WP_067061801.1.
- L-Proline [extracellular space] <-> L-Proline [periplasm]. L-proline transport via diffusion (extracellular to periplasm), encoded by WP_067061801.1.
- Putrescine [extracellular space] <-> Putrescine [periplasm]. Putrescine transport via diffusion (extracellular to periplasm), encoded by WP_067061801.1.
- Pyridoxamine [extracellular space] <-> Pyridoxamine [periplasm]. Pyridoxamine transport via diffusion (extracellular), encoded by WP_067061801.1.
- Pyruvate [extracellular space] <-> Pyruvate [periplasm]. Pyruvate transport via diffusion (extracellular to periplasm), encoded by WP_067061801.1 or WP_067064500.1 or WP_084452268.1.
- Quinate [extracellular space] <-> Quinate [periplasm]. Quinate transport via diffusion (extracellular to periplasm), encoded by WP_067061801.1.
- D-Ribose [extracellular space] <-> D-Ribose [periplasm]. Ribose transport via diffusion (extracellular to periplasm), encoded by WP_067061801.1.
- L-Serine [extracellular space] <-> L-Serine [periplasm]. L-serine transport via diffusion (extracellular to periplasm), encoded by WP_067061801.1.
- Shikimate [extracellular space] <-> Shikimate [periplasm]. Shikimate transport via diffusion (extracellular to periplasm), encoded by WP_067061801.1.
- Sulfite [extracellular space] <-> Sulfite [periplasm]. Sulfite transport via diffusion (extracellular to periplasm), encoded by WP_067061801.1 or WP_067064500.1 or WP_084452268.1.
- Sulfate [extracellular space] <-> Sulfate [periplasm]. Sulfate transport via diffusion (extracellular to periplasm), encoded by WP_067061801.1 or WP_067064500.1 or WP_084452268.1.
- Succinate [extracellular space] <-> Succinate [periplasm]. Succinate transport via diffusion (extracellular to periplasm), encoded by WP_067061801.1.
- Sucrose [extracellular space] <-> Sucrose [periplasm]. Sucrose transport transport via diffusion (extracellular to periplasm), encoded by WP_067061801.1.
- Sucrose [periplasm] -> Sucrose [cytosol]. Sucrose transport via permease, no gene assigned.
- Sulfoacetate [extracellular space] <-> Sulfoacetate [periplasm]. Sulfoaceate transport via diffusion (extracellular to periplasm), encoded by WP_067061801.1 or WP_067064500.1 or WP_084452268.1.
- D-tartrate [extracellular space] <-> D-tartrate [periplasm]. D-tartrate transport via diffusion (extracellular to periplasm), encoded by WP_067061801.1.
- L-tartrate [extracellular space] <-> L-tartrate [periplasm]. Tartrate transport via diffusion (extracellular to periplasm), encoded by WP_067061801.1.
- Taurine [extracellular space] <-> Taurine [periplasm]. Taurine transport via diffusion (extracellular to periplasm), encoded by WP_067061801.1 or WP_067064500.1 or WP_084452268.1.
- Tetrathionate [extracellular space] <-> Tetrathionate [periplasm]. Tetrathionate transport via diffusion extracellular to periplasm, encoded by WP_067061801.1.
- Thymidine [extracellular space] <-> Thymidine [periplasm]. Thymidine transport via diffusion (extracellular to periplasm), encoded by WP_067061801.1.
- L-Threonine [extracellular space] <-> L-Threonine [periplasm]. L-threonine transport via diffusion (extracellular to periplasm), encoded by WP_067061801.1.
- Trimethylamine N-oxide [extracellular space] <-> Trimethylamine N-oxide [periplasm]. Trimethylamine N-oxide transport via diffusion (extracellular to periplasm), encoded by WP_067061801.1.
- Trimethylamine [extracellular space] <-> Trimethylamine [periplasm]. Trimethylamine transport via diffusion (extracellular to periplasm), encoded by WP_067061801.1.
- Trehalose [extracellular space] <-> Trehalose [periplasm]. Trehalose transport via diffusion (extracellular to periplasm), encoded by WP_067061801.1.
- L-Tryptophan [extracellular space] <-> L-Tryptophan [periplasm]. L-tryptophan transport via diffusion (extracellular to periplasm), encoded by WP_067061801.1.
- Thiosulfate [extracellular space] <-> Thiosulfate [periplasm]. Thiosulfate transport via diffusion (extracellular to periplasm), encoded by WP_067061801.1 or WP_067064500.1 or WP_084452268.1.
- Tetracycline [extracellular space] <-> Tetracycline [periplasm]. Tetracycline transport via diffusion (extracellular to periplasm), encoded by WP_067061801.1.
- L-Tyrosine [extracellular space] <-> L-Tyrosine [periplasm]. L-tyrosine transport via diffusion (extracellular to periplasm), encoded by WP_067061801.1.
- UMP [extracellular space] <-> UMP [periplasm]. UMP transport via diffusion (extracellular to periplasm), encoded by WP_067061801.1.
- Uracil [extracellular space] <-> Uracil [periplasm]. Uracil transport via diffusion (extracellular to periplasm), encoded by WP_067061801.1.
- Urea [extracellular space] <-> Urea [periplasm]. Urea transport via diffusion (extracellular to periplasm), encoded by WP_067061801.1.
- L-Valine [extracellular space] <-> L-Valine [periplasm]. L-valine transport via diffusion (extracellular to periplasm), encoded by WP_067061801.1 or WP_067064500.1 or WP_084452268.1.
- Xanthine [extracellular space] <-> Xanthine [periplasm]. Xanthine transport via diffusion (extracellular to periplasm), encoded by WP_067061801.1.
- Xanthosine 5'-phosphate [extracellular space] <-> Xanthosine 5'-phosphate [periplasm]. XMP transport via diffusion (extracellular to periplasm), encoded by WP_067061801.1.
- Xanthosine [extracellular space] <-> Xanthosine [periplasm]. Xanthosine transport via diffusion (extracellular to periplasm), encoded by WP_067061801.1.
- Zinc [extracellular space] <-> Zinc [periplasm]. Zinc (Zn+2) transport via diffusion (extracellular to periplasm), encoded by WP_067061801.1 or WP_067064500.1 or WP_084452268.1.

Genes: WP_067061801.1, WP_067064500.1, WP_084452268.1, WP_084452041.1, WP_067063593.1, WP_067064958.1